Glycerol degradation via glycerol kinase pathway in Cryobacterium frigoriphilum

Class: Polyol metabolism. Proteins placed by automatic annotation (unreviewed entries).

Sub-pathway: sn-glycerol 3-phosphate from glycerol
Step 1 of 1: glycerol kinase (EC 2.7.1.30). Genes: glpK (E3T55_07520, A0A4R9A3P4), glpK (E3T55_00680, A0A4R9AAX7)
  glycerol + ATP = sn-glycerol 3-phosphate + ADP + H(+) [RHEA:21644]
